# Solibacillus sp. R5-41

Carbohydrate-active enzymes of this genome, by CAZy family (locus or protein name [GenBank protein]).
Taxonomy ID: 2048654
Lineage: cellular organisms; Bacteria; Bacillati; Bacillota; Bacilli; Caryophanales; Caryophanaceae; Solibacillus; unclassified Solibacillus
Glycoside Hydrolases (GH) in 9 proteins; GlycosylTransferases (GT) in 29 proteins; Polysaccharide Lyases (PL) in 1 proteins; Carbohydrate Esterases (CE) in 9 proteins; Carbohydrate-Binding Modules (CBM) in 7 proteins

GH13
  CSE16_03205 [ATP39111.1]
GH18
  CSE16_07395 [ATP39893.1]
GH23
  CSE16_03285 [ATP39127.1]
GH35
  CSE16_10355 [ATP40418.1]
GH73
  CSE16_02860 [ATP39049.1]
GH73+CBM50
  CSE16_11485 [ATP40621.1]
GH126
  CSE16_13265 [ATP40941.1]
GH170
  CSE16_16270 [ATP41495.1]
GHnc
  CSE16_11015 [ATP40536.1]
GT2
  CSE16_11445 [ATP40615.1]
  CSE16_13250 [ATP40938.1]
  CSE16_02770 [ATP39032.1]
  CSE16_04895 [ATP39435.1]
  CSE16_00595 [ATP38649.1]
  CSE16_11400 [ATP40607.1]
  CSE16_14490 [ATP41164.1]
  CSE16_04900 [ATP39436.1]
GT4
  CSE16_02785 [ATP39035.1]
  CSE16_04865 [ATP39429.1]
  CSE16_11395 [ATP40606.1]
  CSE16_04885 [ATP39433.1]
  CSE16_09540 [ATP40267.1]
  CSE16_06010 (BshA) [ATP39640.1]
GT26
  CSE16_12170 [ATP40743.1]
  CSE16_02585 [ATP42349.1]
GT28
  CSE16_09245 [ATP40210.1]
  CSE16_20055 [ATP42120.1]
GT32
  CSE16_02780 [ATP39034.1]
GT51
  CSE16_16100 [ATP41462.1]
  CSE16_10220 [ATP40392.1]
  CSE16_02220 [ATP38929.1]
  CSE16_06205 [ATP39677.1]
  CSE16_16765 [ATP41550.1]
GT119
  CSE16_03750 [ATP39217.1]
  CSE16_03940 [ATP39255.1]
  CSE16_19680 [ATP42052.1]
GT122
  CSE16_04890 [ATP39434.1]
GTnc
  CSE16_01925 [ATP38875.1]
PL9
  CSE16_09520 (fragment) [ATP40263.1]
CE4
  CSE16_19950 [ATP42101.1]
  CSE16_10385 [ATP42422.1]
  CSE16_02265 [ATP42345.1]
  CSE16_05780 [ATP42378.1]
  CSE16_18090 [ATP41792.1]
  CSE16_18545 [ATP41860.1]
  CSE16_01730 [ATP38837.1]
CE9
  CSE16_16310 (NagA) [ATP41503.1]
  CSE16_17415 (NagA) [ATP41668.1]
CBM50
  CSE16_05805 [ATP39603.1]
  CSE16_03545 [ATP39178.1]
  CSE16_07165 [ATP39851.1]
  CSE16_21020 [ATP42296.1]
  CSE16_14995 [ATP41257.1]
CBM50+CBM50
  CSE16_02880 [ATP39053.1]